Nucleotide excision repair - Candidatus Phytoplasma luffae
KEGG pathway pluf03420
Organism: Candidatus Phytoplasma luffae (Prokaryotes > Bacteria > Mycoplasmatota > Phytoplasma)
Projected from a reference pathway through KEGG orthologs, so not all of it need apply to this organism.
Class: Genetic Information Processing > Replication and repair

Nucleotide excision repair (NER) is a mechanism to recognize and repair bulky DNA damage caused by compounds, environmental carcinogens, and exposure to UV-light. In humans hereditary defects in the NER pathway are linked to at least three diseases: xeroderma pigmentosum (XP), Cockayne syndrome (CS), and trichothiodystrophy (TTD). The repair of damaged DNA involves at least 30 polypeptides within two different sub-pathways of NER known as transcription-coupled repair (TCR-NER) and global genome repair (GGR-NER). TCR refers to the expedited repair of lesions located in the actively transcribed strand of genes by RNA polymerase II (RNAP II). In GGR-NER the first step of damage recognition involves XPC-hHR23B complex together with XPE complex (in prokaryotes, uvrAB complex). The following steps of GGR-NER and TCR-NER are similar.

Genes:
- ligA (LFWB_0840): DNA ligase (NAD+) [K01972; EC 6.5.1.2]
- uvrD (LFWB_3450): ATP-dependent DNA helicase UvrD/PcrA/SRS2 [K03657; EC 5.6.2.4]
- uvrD (LFWB_4200): ATP-dependent DNA helicase UvrD/PcrA/SRS2 [K03657; EC 5.6.2.4]
